MapMan bin: RNA biosynthesis > RNA polymerase II-dependent transcription > transcription co-activation > MEDIATOR complex
Species: Cucumis sativus L.
Database: MapMan bin assignment (PLAZA 5.0)
Identifier: 15.3.4.4
Parent bin: RNA biosynthesis > RNA polymerase II-dependent transcription > transcription co-activation
Child terms with annotated genes: RNA biosynthesis > RNA polymerase II-dependent transcription > transcription co-activation > MEDIATOR complex > head module (11); RNA biosynthesis > RNA polymerase II-dependent transcription > transcription co-activation > MEDIATOR complex > middle module (6); RNA biosynthesis > RNA polymerase II-dependent transcription > transcription co-activation > MEDIATOR complex > tail module (9); RNA biosynthesis > RNA polymerase II-dependent transcription > transcription co-activation > MEDIATOR complex > regulatory kinase module (4); RNA biosynthesis > RNA polymerase II-dependent transcription > transcription co-activation > MEDIATOR complex > other components (3)

RNA biosynthesis > RNA polymerase II-dependent transcription > transcription co-activation > MEDIATOR complex > head module (11):
CsaV3_1G000500 CsaV3_1G014270 CsaV3_3G023410 CsaV3_3G030520 CsaV3_1G046300 CsaV3_4G031690 CsaV3_2G028360 CsaV3_7G027100 CsaV3_2G001190 CsaV3_4G000480 CsaV3_5G040100

RNA biosynthesis > RNA polymerase II-dependent transcription > transcription co-activation > MEDIATOR complex > middle module (6):
CsaV3_3G000870 CsaV3_4G024350 CsaV3_4G017560 CsaV3_7G005510 CsaV3_4G004400 CsaV3_3G043850

RNA biosynthesis > RNA polymerase II-dependent transcription > transcription co-activation > MEDIATOR complex > tail module (9):
CsaV3_1G012140, CsaV3_2G004140, CsaV3_2G014570, CsaV3_3G037930, CsaV3_3G040050, CsaV3_5G028240, CsaV3_6G018520, CsaV3_6G036860, CsaV3_7G006140

RNA biosynthesis > RNA polymerase II-dependent transcription > transcription co-activation > MEDIATOR complex > regulatory kinase module (4):
CsaV3_1G041680, CsaV3_2G019680, CsaV3_3G008910, CsaV3_4G031270

RNA biosynthesis > RNA polymerase II-dependent transcription > transcription co-activation > MEDIATOR complex > other components (3):
CsaV3_3G039870 CsaV3_3G030270 CsaV3_5G034050
